Thiamine diphosphate biosynthesis in Sciurus vulgaris

Class: Cofactor biosynthesis. Proteins placed by automatic annotation (unreviewed entries).

Sub-pathway: thiamine diphosphate from thiamine
Step 1 of 1. Genes: TPK1 (A0A8D2BEI4)
  thiamine + UTP = thiamine diphosphate + UMP + H(+) [RHEA:79423]

Not placed at a step:
Other members. Genes: TPK1 (A0A8D2BD75)
